Organism: Pseudonocardia broussonetiae. Proteins placed by automatic annotation (unreviewed entries).

Member: glutamate--cysteine ligase (EC 6.3.2.2). Genes: egtA (HOP40_24475, A0A6M6JNK0)
  L-cysteine + L-glutamate + ATP = gamma-L-glutamyl-L-cysteine + ADP + phosphate + H(+) [RHEA:13285]
Member: L-histidine N(alpha)-methyltransferase (EC 2.1.1.44). Genes: egtD (HOP40_24490, A0A6M6JN72)
  L-histidine + 3 S-adenosyl-L-methionine = hercynine + 3 S-adenosyl-L-homocysteine + 3 H(+) [RHEA:38471]
Member: gamma-glutamyl hercynylcysteine S-oxide synthase (EC 1.14.99.50). Genes: egtB (HOP40_24480, A0A6M6JKL2)
  gamma-L-glutamyl-L-cysteine + hercynine + O2 = gamma-L-glutamyl-hercynylcysteine S-oxide + H2O [RHEA:42672]
Member: gamma-glutamyl hercynylcysteine S-oxide hydrolase (EC 3.5.1.118). Genes: egtC (HOP40_24485, A0A6M6JQ46)
  gamma-L-glutamyl-hercynylcysteine S-oxide + H2O = S-(hercyn-2-yl)-L-cysteine S-oxide + L-glutamate [RHEA:42684]

Pathway: ergothioneine biosynthesis (amino-acid biosynthesis) in Pseudonocardia broussonetiae.
